Strigolactone biosynthesis

Organism: Echinochloa crus-galli
Source: Plant Reactome R-ECG-5367729; GO: strigolactone biosynthetic process (GO:1901601)

Inferred computationally, by protein orthology, from the curated rice pathway; names of forms and residue numbers follow that pathway's proteins.

Part of: Hormone signaling, transport, and metabolism; Strigolactone signaling

Steps (the source gives no order; links and order are inferred where one step's product is used by another):

Step 1: beta-carotene [plastid stroma]->9-cis-beta-carotene [plastid stroma]
beta-carotene => 9-cis-beta-carotene
Takes place in: plastid stroma
Catalysed by: Homologues of D27, cis-trans isomerase activity (EC 5.2)
Where:
  Homologues of D27 = any of scaffold78.157, scaffold137.76, scaffold431.19
Followed by: step 2

Step 2: 9-cis-beta-carotene [plastid stroma]->9-cis-10'-apo-beta-carotenal [plastid stroma]
9-cis-beta-carotene + O2 => 9-cis-10'-apo-beta-carotenal + beta-ionone
Takes place in: plastid stroma
Catalysed by: Homologues of CCD7 (D17/HDT1), oxidoreductase activity, acting on single donors with incorporation of molecular oxygen, incorporation of two atoms of oxygen (EC 1.13.11)
Where:
  Homologues of CCD7 (D17/HDT1) = any of scaffold49.472, scaffold400.15, scaffold94.25
Followed by: step 3

Step 3: 9-cis-10'-apo-beta-carotenal [plastid stroma]->(2E,4E,6E)-7-hydroxy-4-methylhepta-2,4,6-trienal [plastid stroma]
9-cis-10'-apo-beta-carotenal + 2 O2 => (2E,4E,6E)-7-hydroxy-4-methylhepta-2,4,6-trienal + carlactone
Takes place in: plastid stroma
Catalysed by: CCD8, oxidoreductase activity, acting on single donors with incorporation of molecular oxygen, incorporation of two atoms of oxygen (EC 1.13.11)
Where:
  CCD8 = any of Homologues of CCD8 (LOC_Os01g54270), Homologues of CCD8 (LOC_Os01g38580)
  Homologues of CCD8 (LOC_Os01g54270) = any of scaffold84.172, scaffold15.621, scaffold89.110
  Homologues of CCD8 (LOC_Os01g38580) = any of scaffold15.600, scaffold84.171

Step 4: carlactone [cytosol]->strigolactone [cytosol]
carlactone => strigolactone
Takes place in: cytosol
Catalysed by: MAX1-like, oxidoreductase activity, acting on paired donors, with incorporation or reduction of molecular oxygen, NAD(P)H as one donor, and incorporation of one atom of oxygen (EC 1.14.13)
Where:
  MAX1-like = any of Homologues of MAX1-like (LOC_Os01g50580), Homologues of MAX1-like (LOC_Os02g12890)
  Homologues of MAX1-like (LOC_Os01g50580) = any of scaffold295.10, scaffold15.313, scaffold113.30
  Homologues of MAX1-like (LOC_Os02g12890) = any of scaffold1.448, scaffold51.143, scaffold6.336

Members (17): scaffold1.448, scaffold113.30, scaffold137.76, scaffold15.313, scaffold15.600, scaffold15.621, scaffold295.10, scaffold400.15, scaffold431.19, scaffold49.472, scaffold51.143, scaffold6.336, scaffold78.157, scaffold84.171, scaffold84.172, scaffold89.110, scaffold94.25